# nucleotide metabolism > synthesis > purine > adenylosuccinate synthase

Organism: Physcomitrium patens
Source: MapMan bin assignment (MapMan 3, cosmoss V1.6)

Genes assigned to this bin (2):
- Pp1s66_188V6.1
- Pp1s238_77V6.1

Identifier: 23.1.2.20
Parent bin: nucleotide metabolism > synthesis > purine
